Organism: Streptomyces chartreusis. Proteins placed by automatic annotation (unreviewed entries).

Sub-pathway: UMP from uracil
Step 1 of 1: uracil phosphoribosyltransferase (EC 2.4.2.9). Genes: upp (HUT05_25445, A0A7H8TBM8)
  UMP + diphosphate = 5-phospho-alpha-D-ribose 1-diphosphate + uracil [RHEA:13017]

Pathway: UMP biosynthesis via salvage pathway (pyrimidine metabolism) in Streptomyces chartreusis.
